Organism: Marchantia polymorpha
Source: MapMan bin assignment (MapMan store resource 538)

Ubiquitin conjugating component Pex4 (1):
mapoly0029s0150

Ubiquitin ligase component Pex12 (1):
mapoly0097s0077

Membrane anchor component Pex22 (1):
mapoly0037s0074

MapMan bin: Protein translocation > peroxisome > importomer translocation system > receptor monoubiquitination system
Identifier: 23.4.1.3
Parent bin: Protein translocation > peroxisome > importomer translocation system
Child terms with annotated genes: Protein translocation > peroxisome > importomer translocation system > receptor monoubiquitination system > ubiquitin conjugating component Pex4 (1); Protein translocation > peroxisome > importomer translocation system > receptor monoubiquitination system > ubiquitin ligase component Pex12 (1); Protein translocation > peroxisome > importomer translocation system > receptor monoubiquitination system > membrane anchor component Pex22 (1)
